A KEGG organism pathway
Organism: Endozoicomonas euniceicola (Prokaryotes > Bacteria > other Gammaproteobacteria > Endozoicomonas)
Projected from a reference pathway through KEGG orthologs, so not all of it need apply to this organism.

Reaction sequence 1
1) D-Galactose <=> alpha-D-Galactose (R10619, EC 5.1.3.3). Catalysed by aldose 1-epimerase: NX720_14605.
2) alpha-D-Galactose => alpha-D-Galactose 1-phosphate. ATP + alpha-D-Galactose <=> ADP + alpha-D-Galactose 1-phosphate (R01092, EC 2.7.1.6). Catalysed by galactokinase: galK (NX720_14610).
3) alpha-D-Galactose 1-phosphate + UDP-glucose <=> UDP-alpha-D-galactose + D-Glucose 1-phosphate. UDP-glucose + alpha-D-Galactose 1-phosphate <=> D-Glucose 1-phosphate + UDP-alpha-D-galactose (R00955, EC 2.7.7.12). Catalysed by UDPglucose--hexose-1-phosphate uridylyltransferase: NX720_14615.
4) UDP-alpha-D-galactose <=> UDP-glucose. UDP-glucose <=> UDP-alpha-D-galactose (R00291, EC 5.1.3.2). Catalysed by UDP-glucose 4-epimerase: galE (NX720_14620), galE (NX720_05970).

Further reactions
D-Tagatose 6-phosphate <=> D-Tagatose 1,6-bisphosphate. D-Tagatose 6-phosphate + ATP <=> D-Tagatose 1,6-bisphosphate + ADP (R03236, EC 2.7.1.11). Catalysed by 6-phosphofructokinase 1: pfkA (NX720_19310); ATP-dependent phosphofructokinase / diphosphate-dependent phosphofructokinase: NX720_06440.
D-Tagatose 6-phosphate <=> D-Tagatose 1,6-bisphosphate. CTP + D-Tagatose 6-phosphate <=> CDP + D-Tagatose 1,6-bisphosphate (R03237, EC 2.7.1.11). Catalysed by 6-phosphofructokinase 1: pfkA.
D-Tagatose 6-phosphate <=> D-Tagatose 1,6-bisphosphate. UTP + D-Tagatose 6-phosphate <=> UDP + D-Tagatose 1,6-bisphosphate (R03238, EC 2.7.1.11). Catalysed by 6-phosphofructokinase 1: pfkA.
D-Tagatose 6-phosphate <=> D-Tagatose 1,6-bisphosphate. ITP + D-Tagatose 6-phosphate <=> IDP + D-Tagatose 1,6-bisphosphate (R03239, EC 2.7.1.11). Catalysed by 6-phosphofructokinase 1: pfkA.
Lactose => alpha-D-Glucose + D-Galactose. Lactose + H2O <=> alpha-D-Glucose + D-Galactose (R01678, EC 3.2.1.23). Catalysed by beta-galactosidase: NX720_23875, NX720_08970.
alpha-D-Glucose <=> alpha-D-Glucose 6-phosphate. ATP + alpha-D-Glucose <=> ADP + alpha-D-Glucose 6-phosphate (R01786, EC 2.7.1.2). Catalysed by glucokinase: glk (NX720_06915).
Galactan => D-Galactose. Galactan + H2O <=> D-Galactose + Galactan (R01105, EC 3.2.1.23). Catalysed by beta-galactosidase: NX720_23875, NX720_08970.
alpha-D-Galactosyl-(1->3)-1D-myo-inositol <=> D-Galactose + myo-Inositol. alpha-D-Galactosyl-(1->3)-1D-myo-inositol + H2O <=> myo-Inositol + D-Galactose (R01194, EC 3.2.1.22). Catalysed by alpha-galactosidase: NX720_23870, NX720_25070, NX720_08960.
Raffinose => Sucrose. Raffinose + H2O <=> D-Galactose + Sucrose (R01103, EC 3.2.1.22). Catalysed by alpha-galactosidase: NX720_23870, NX720_25070, NX720_08960.
Melibiose => D-Galactose + D-Glucose. Melibiose + H2O <=> D-Galactose + D-Glucose (R01101, EC 3.2.1.22). Catalysed by alpha-galactosidase: NX720_23870, NX720_25070, NX720_08960.
Stachyose => D-Galactose + Raffinose. Stachyose + H2O <=> Raffinose + D-Galactose (R03634, EC 3.2.1.22). Catalysed by alpha-galactosidase: NX720_23870, NX720_25070, NX720_08960.
D-Gal alpha 1->6D-Gal alpha 1->6D-Glucose => Melibiose + D-Galactose. D-Gal alpha 1->6D-Gal alpha 1->6D-Glucose + H2O <=> D-Galactose + Melibiose (R05549, EC 3.2.1.22). Catalysed by alpha-galactosidase: NX720_23870, NX720_25070, NX720_08960.
D-Glucose 1-phosphate <=> UDP-glucose. UTP + D-Glucose 1-phosphate <=> Diphosphate + UDP-glucose (R00289, EC 2.7.7.9). Catalysed by UTP--glucose-1-phosphate uridylyltransferase: galU (NX720_11740), galU (NX720_23225).
D-Glucose 1-phosphate <=> alpha-D-Glucose 6-phosphate (R00959, EC 5.4.2.2). Catalysed by phosphoglucomutase: pgm (NX720_05125).
3-beta-D-Galactosyl-sn-glycerol <=> Glycerol + D-Galactose. 3-beta-D-Galactosyl-sn-glycerol + H2O <=> D-Galactose + Glycerol (R01104, EC 3.2.1.22). Catalysed by alpha-galactosidase: NX720_23870, NX720_25070, NX720_08960.
Epimelibiose <=> D-Mannose + D-Galactose. Epimelibiose + H2O <=> D-Mannose + D-Galactose (R01329, EC 3.2.1.22). Catalysed by alpha-galactosidase: NX720_23870, NX720_25070, NX720_08960.
Melibiitol <=> D-Sorbitol + D-Galactose. Melibiitol + H2O <=> D-Sorbitol + D-Galactose (R02926, EC 3.2.1.22). Catalysed by alpha-galactosidase: NX720_23870, NX720_25070, NX720_08960.

Name of this pathway: Galactose metabolism - Endozoicomonas euniceicola
KEGG pathway eei00052
Class: Metabolism > Carbohydrate metabolism

Modules complete in this genome
Galactose degradation, Leloir pathway, galactose => alpha-D-glucose-1P (M00632)
UDP-Gal biosynthesis, Gal => UDP-Gal (M00554)
